Type X secretion system in Oxynema aestuarii AP17

Genome GCF_012295525.1 (Cyanobacteriota); 1 of 6 orthologous groups present.

- ZliS, Type X secretion system component, combines lysozyme-like N-acetylmuramidase GH108 and peptidoglycan hydrolase domains (COG3926): HCG48_RS20600 (WP_168570843.1, 211 aa)
Not found in this genome: ChiW (COG6077), ChiX (COG6078), ChiY (COG6079), ChiZ (COG6080), LydA (COG6081)
